Organism: Solanum lycopersicum
Source: MapMan bin assignment (PLAZA 5.0)

Cytosolic (28):
- ALDH11A3a (NADP-dependent glyceraldehyde-3-phosphate dehydrogenase)
- FBA6 (fructose-bisphosphate aldolase)
- FBA7 (fructose-1,6-bisphosphate aldolase)
- FBA8 (fructose-bisphosphate aldolase)
- GAPC2 (glyceraldehyde-3-phosphate dehydrogenase)
- LOC101243849 (pyrophosphate--fructose 6-phosphate 1-phosphotransferase subunit beta-like)
- LOC101245182 (pyrophosphate--fructose 6-phosphate 1-phosphotransferase subunit beta-like)
- LOC101245455 (pyrophosphate--fructose 6-phosphate 1-phosphotransferase subunit alpha)
- LOC101245480 (ATP-dependent 6-phosphofructokinase 6)
- LOC101246811 (pyrophosphate--fructose 6-phosphate 1-phosphotransferase subunit alpha-like)
- LOC101250010 (pyruvate kinase, cytosolic isozyme)
- LOC101252443 (phosphoglycerate mutase-like protein AT74H)
- LOC101253902 (triosephosphate isomerase, cytosolic)
- LOC101254111 (phosphoglycerate kinase)
- LOC101255800 (glyceraldehyde-3-phosphate dehydrogenase, cytosolic)
- LOC101256628 (phosphoglycerate mutase-like protein AT74H)
- LOC101256726 (phosphoglycerate mutase-like protein AT74)
- LOC101256921 (phosphoglycerate mutase-like protein AT74)
- LOC101259840 (ATP-dependent 6-phosphofructokinase 6-like)
- LOC101262427 (cytosolic enolase 3)
- LOC101265671 (pyruvate kinase, cytosolic isozyme)
- LOC101266704 (ATP-dependent 6-phosphofructokinase 4, chloroplastic)
- LOC101268121 (ATP-dependent 6-phosphofructokinase 6)
- LOC101268752 (ATP-dependent 6-phosphofructokinase 3-like)
- Solyc03g111010.4
- Solyc04g011510.4
- Solyc05g005820.4
- Solyc08g081390.4

Methylglyoxal degradation (7):
LOC101266523, LOC101255271, LOC101247226, Solyc02g080630.4, LOC101259466, LOC101263864, GLX1

MapMan bin: Cellular respiration > glycolysis
Identifier: 2.1
Parent bin: Cellular respiration
Child terms with annotated genes: Cellular respiration > glycolysis > cytosolic glycolysis (28); Cellular respiration > glycolysis > methylglyoxal degradation (7)
